Organism: Tripterygium wilfordii
Source: MapMan bin assignment (PLAZA 5.0)

Genes assigned to this bin (3):
- TWI09G0298
- TWI73G0136
- TWI75G1746

MapMan bin: Lipid metabolism > fatty acid biosynthesis > acetyl-CoA carboxylation > polymeric acetyl-CoA carboxylase complex > BC-BCCP-BADC subcomplex > regulatory subunit (BADC)
Identifier: 5.1.3.2.3.3
Parent bin: Lipid metabolism > fatty acid biosynthesis > acetyl-CoA carboxylation > polymeric acetyl-CoA carboxylase complex > BC-BCCP-BADC subcomplex
